A KEGG organism pathway
Organism: Harpegnathos saltator (Jerdon's jumping ant) (Eukaryotes > Animals > Insects > Hymenoptera)
Projected from a reference pathway through KEGG orthologs, so not all of it need apply to this organism.

Reactions
* Imidazole-4-acetaldehyde => Imidazole-4-acetate. Imidazole-4-acetaldehyde + NAD+ + H2O <=> Imidazole-4-acetate + NADH + H+ (R04065, EC 1.2.1.3). Catalysed by aldehyde dehydrogenase (NAD+): 105188920, 109504312; aldehyde dehydrogenase family 7 member A1: Aldh7A1 (105181543).
* Carnosine => L-Histidine. Carnosine + H2O <=> beta-Alanine + L-Histidine (R01166, EC 3.4.13.18). Catalysed by cytosolic nonspecific dipeptidase: Cndp2 (105184854).
* L-Histidine => Histamine. L-Histidine <=> Histamine + CO2 (R01167, EC 4.1.1.22). Catalysed by histidine decarboxylase: Hdc (105191881).
* Carnosine => beta-Alanyl-N(pi)-methyl-L-histidine. S-Adenosyl-L-methionine + Carnosine <=> S-Adenosyl-L-homocysteine + beta-Alanyl-N(pi)-methyl-L-histidine (R02144, EC 2.1.1.22). Catalysed by carnosine N-methyltransferase: 105186116.

The pathway described above: Histidine metabolism - Harpegnathos saltator (Jerdon's jumping ant)
KEGG pathway hst00340
Class: Metabolism > Amino acid metabolism
